EMBL GEMs Alcanivorax nanhaiticus 19 m 6: Methionine Metabolism
Organism: Alcanivorax nanhaiticus 19 m 6
12 reactions and 11 genes.
The model file names no subsystems; reactions are grouped by the subsystem or pathway that their identifiers have in BiGG, VMH, KEGG or MetaCyc, so a group may be only a fragment of its pathway.

reaction | equation | compartment | EC | gene rule | PMID
HSERTA: Homoserine O trans acetylase | Acetyl-CoA + L-Homoserine <-> Coenzyme A + O Acetyl L homoserine | cytosol | 2.3.1.31 | WP_035232760.1 and WP_035232761.1 | -
AHSERL2: O acetylhomoserine  thiol  lyase | Hydrogen sulfide + O Acetyl L homoserine -> Acetate + H+ + L-Homocysteine | cytosol | 2.5.1.49 | WP_035232790.1 | -
AHCi: Adenosylhomocysteinase | S-Adenosyl-L-homocysteine + H2O <-> Adenosine + L-Homocysteine | cytosol | 3.3.1.1 | WP_035232500.1 | -
METS: Methionine synthase | 5-Methyltetrahydrofolate + L-Homocysteine -> H+ + L-Methionine + 5,6,7,8-Tetrahydrofolate | cytosol | 2.1.1.13 | WP_035231063.1 | -
METAT: Methionine adenosyltransferase | ATP + H2O + L-Methionine -> S-Adenosyl-L-methionine + Phosphate + Diphosphate | cytosol | 2.5.1.6 | WP_035232498.1 | -
CYTOM: Cytosine 5 methyltransferase | S-Adenosyl-L-methionine + Cytosine <-> S-Adenosyl-L-homocysteine + H+ + 5-Methylcytosine | cytosol | 2.1.1.37 | - | -
METGL: Methionine g lyase | H2O + L-Methionine -> 2-Oxobutanoate + Ammonium + Methanethiol | cytosol | 4.4.1.11 | WP_035234943.1 | -
METOX1s: Methionine oxidation (spontaneous) | Hydrogen peroxide + L-Methionine -> H2O + L-Methionine Sulfoxide | cytosol | - | none (spontaneous) | -
METSOXR1: L-methionine-S-oxide reductase | L-Methionine Sulfoxide + Reduced thioredoxin -> H2O + L-Methionine + Oxidized thioredoxin | cytosol | 1.8.4.14 | WP_035229218.1 or (WP_035229218.1 and WP_035232078.1) or (WP_035229218.1 and WP_035234873.1) | -
METOX2s: Methionine oxidation 2 (spontaneous) | Hydrogen peroxide + L-Methionine -> H2O + L-methionine-R-sulfoxide | cytosol | - | none (spontaneous) | -
METSOXR2: L-methionine-R-sulfoxide reductase | L-methionine-R-sulfoxide + Reduced thioredoxin -> H2O + L-Methionine + Oxidized thioredoxin | cytosol | 1.8.4.14 | WP_035229218.1 or (WP_035229221.1 and WP_035232078.1) or (WP_035229221.1 and WP_035234873.1) | -
METS_1: METS | 5-Methyltetrahydrofolate + L-Homocysteine -> L-Methionine + 5,6,7,8-Tetrahydrofolate | cytosol | 2.1.1.13 | WP_035231063.1 | -